Fatty acid biosynthesis in Escherichia coli O83:H1 str. NRG 857C

Class: Lipid metabolism. Proteins placed by automatic annotation (unreviewed entries).

Member: enoyl-[acyl-carrier-protein] reductase (NADH) (EC 1.3.1.9). Genes: NRG857_06625 (A0A0H3EJ87)
  a 2,3-saturated acyl-[ACP] + NAD(+) = a (2E)-enoyl-[ACP] + NADH + H(+) [RHEA:10240]
Member: beta-ketoacyl-[acyl-carrier-protein] synthase III (EC 2.3.1.180). Genes: fabH (NRG857_05260, A0A0H3EFQ8)
  malonyl-[ACP] + acetyl-CoA + H(+) = 3-oxobutanoyl-[ACP] + CO2 + CoA [RHEA:12080]
Member: 3-hydroxyacyl-[acyl-carrier-protein] dehydratase (EC 4.2.1.59); trans-2-decenoyl-[acyl-carrier-protein] isomerase (EC 5.3.3.14). Genes: fabA (NRG857_04335, A0A0H3EFK9)
  a (3R)-hydroxyacyl-[ACP] = a (2E)-enoyl-[ACP] + H2O [RHEA:13097]
  (3R)-hydroxydecanoyl-[ACP] = (2E)-decenoyl-[ACP] + H2O [RHEA:41860]
  (2E)-decenoyl-[ACP] = (3Z)-decenoyl-[ACP] [RHEA:23568]
Member: 3-oxoacyl-[acyl-carrier-protein] reductase (EC 1.1.1.100). Genes: fabG (NRG857_05270, A0A0H3EHI8)
  a (3R)-hydroxyacyl-[ACP] + NADP(+) = a 3-oxoacyl-[ACP] + NADPH + H(+) [RHEA:17397]
Member: beta-ketoacyl-[acyl-carrier-protein] synthase I (EC 2.3.1.41). Genes: NRG857_11765 (A0A0H3EJQ0)
  a fatty acyl-[ACP] + malonyl-[ACP] + H(+) = a 3-oxoacyl-[ACP] + holo-[ACP] + CO2 [RHEA:22836]
  (3Z)-decenoyl-[ACP] + malonyl-[ACP] + H(+) = 3-oxo-(5Z)-dodecenoyl-[ACP] + holo-[ACP] + CO2 [RHEA:54940]
Member: beta-ketoacyl-[acyl-carrier-protein] synthase I (EC 2.3.1.41); beta-ketoacyl-[acyl-carrier-protein] synthase II (EC 2.3.1.179). Genes: NRG857_05280 (A0A0H3EG58)
  a fatty acyl-[ACP] + malonyl-[ACP] + H(+) = a 3-oxoacyl-[ACP] + holo-[ACP] + CO2 [RHEA:22836]
  (9Z)-hexadecenoyl-[ACP] + malonyl-[ACP] + H(+) = 3-oxo-(11Z)-octadecenoyl-[ACP] + holo-[ACP] + CO2 [RHEA:55040]
Member: [acyl-carrier-protein] S-malonyltransferase (EC 2.3.1.39). Genes: NRG857_05265 (A0A0H3EHQ8)
  holo-[ACP] + malonyl-CoA = malonyl-[ACP] + CoA [RHEA:41792]
Other members. Genes: acpP (NRG857_05275, A0A0H3EI98), NRG857_09895 (A0A0H3EIE0), NRG857_16110 (A0A0H3EMA1)
